One CAZy family.
Mechanism: Inverting e
Clan: GH-F
3D Structure Status: 5-fold β-propeller
Catalytic Nucleophile/Base: Asp
Catalytic Proton Donor: Glu

Activities (name, then the residues and bonds around the reacting bond, then the reactant):
EC 3.2.1.37: xylan exo-b-1,4-xylosidase [bDXylp 1,4 bDXylp 1,4 bDXylp H2O
EC 3.2.1.55: a-L-arabinofuranosidase [aLAraf 1,X alcohol H2O
Characterized enzymes:
α-L-arabinofuranosidase (Bi1043; BACINT_01043), EC 3.2.1.55 - Bacteroides intestinalis DSM 17393; GenBank ZP_03013484.1
β-xylosidase / α-L-arabinofuranosidase (N1089), EC 3.2.1.37, 3.2.1.55 - Bacteroides thetaiotaomicron CMU13; GenBank CUN22903.1; UniProt A0AB33TNS3
α-L-arabinofuranosidase (Cpin_4501), EC 3.2.1.55 - Chitinophaga pinensis DSM 2588; GenBank ACU61943.1; UniProt A0A979G792, C7PJ75
α-L-arabinofuranosidase (SAMN05216490_0716), EC 3.2.1.55 - Mucilaginibacter mallensis MP1X4; GenBank SDS19757.1; UniProt A0A1H1Q8Z9
bimodular xylan nonreducing-end β-xylosidase + reducing-end β-xylosidase (MG43_2-8; Beaver_12_H03_13), EC 3.2.1.37 - uncultured bacterium; GenBank QNO39517.1; UniProt A0A7G9XVI1

Name of this entry: Glycoside Hydrolase family GH43_2.